A KEGG organism pathway
Organism: Riemerella anatipestifer ATCC 11845 = DSM 15868 (Prokaryotes > Bacteria > Bacteroidota > Riemerella)
The steps and any description are KEGG's general ones. This genome's genes are matched to them by orthology.

Genes
- Riean_0676: RNA polymerase, sigma 70 subunit, RpoD subfamily [K03086]
- Riean_1543: RNA polymerase, sigma 54 subunit, RpoN/SigL [K03092]

This pathway is Flagellar assembly - Riemerella anatipestifer ATCC 11845 = DSM 15868.
KEGG pathway ran02040
Class: Cellular Processes > Cell motility
